Alternate Carbon Metabolism in Pseudooceanicola nitratireducens DSM 29619
Subsystem of EMBL GEMs Pseudooceanicola nitratireducens DSM 29619, a genome-scale metabolic model of Pseudooceanicola nitratireducens DSM 29619. It holds 81 reactions and 87 genes.
The model file names no subsystems; reactions are grouped by the subsystem or pathway that their identifiers have in BiGG, VMH, KEGG or MetaCyc, so a group may be only a fragment of its pathway.

- (S)-Propane-1,2-diol [extracellular space] ⇌ (S)-Propane-1,2-diol [cytosol]. S-Propane-1,2-diol facilitated transport, no gene assigned.
- H+ + L-Lactaldehyde + NADH ⇌ (S)-Propane-1,2-diol + NAD+ in the cytosol. Lacaldehyde reductase (S-propane-1,2-diol forming) (EC 1.1.1.77), encoded by WP_093454621.1.
- H+ + NADH + 2-Dehydro-D-gluconate → D-Gluconate + NAD+ in the cytosol. 2-dehydro-D-gluconate reductase (NADH), encoded by WP_093452867.1.
- 5-Dehydro-D-gluconate + H+ + NADPH ⇌ D-Gluconate + NADP+ in the cytosol. 5-dehydro-D-gluconate reductase (EC 1.1.1.69), encoded by WP_093449791.1 or WP_093449835.1.
- H+ + NADPH + 2-Dehydro-D-gluconate → D-Gluconate + NADP+ in the cytosol. 2-dehydro-D-gluconate reductase (NADPH) (EC 1.1.1.215), encoded by WP_093452867.1.
- H2O + 2-Hydroxyhepta-2-4-dienedioate → 2,4-Dihydroxyhept-2-enedioate in the cytosol. 2hh24dd hydratase, encoded by WP_093454630.1.
- 2,4-Dihydroxyhept-2-enedioate → Pyruvate + Succinic semialdehyde in the cytosol. 2,4-dihydroxyhept-2-ene-1,7-dioic acid aldolase (EC 4.1.2.52), encoded by WP_093454627.1.
- Methylisocitrate ⇌ Pyruvate + Succinate in the cytosol. Methylisocitrate lyase (EC 4.1.3.30), encoded by WP_093454472.1.
- 3-hydroxycinnamic acid + H+ + NADH + O2 → 2,3-dihydroxicinnamic acid + H2O + NAD+ in the cytosol. 3-hydroxycinnamate hydroxylase (EC 1.14.13.127), encoded by WP_093447776.1 or WP_093450811.1.
- 2,3-dihydroxicinnamic acid + O2 → H+ + 2-hydroxy-6-ketononatrienedioate in the cytosol. 2,3-dihydroxycinnamate 1,2-dioxygenase (EC 1.13.11.16), no gene assigned.
- H2O + 2-hydroxy-6-ketononatrienedioate → Fumarate + H+ + 2-Oxopent-4-enoate in the cytosol. 2-hydroxy-6-ketononotrienedioate hydrolase (EC 3.7.1.14), encoded by WP_093448017.1 or WP_093448290.1 or WP_093454657.1.
- H2O + 2-Oxopent-4-enoate → 4-Hydroxy-2-oxopentanoate in the cytosol. 2-oxopent-4-enoate hydratase (EC 4.2.1.80), encoded by WP_093454630.1 or WP_093454865.1.
- 4-Hydroxy-2-oxopentanoate → Acetaldehyde + Pyruvate in the cytosol. 4-hydroxy-2-oxopentanoate aldolase (EC 4.1.3.39), no gene assigned.
- Acetaldehyde + H2O + NAD+ → Acetate + 2 H+ + NADH in the cytosol. Aldehyde dehydrogenase (acetaldehyde, NAD) (EC 1.2.1.5), encoded by WP_093448856.1 or WP_093450723.1 or WP_093452628.1 or WP_093454540.1 or WP_093454851.1.
- Acetaldehyde + H2O + NADP+ → Acetate + 2 H+ + NADPH in the cytosol. Aldehyde dehydrogenase (acetaldehyde, NADP) (EC 1.2.1.5), encoded by WP_093450723.1.
- D-Ribulose 5-phosphate ⇌ D-Arabinose 5-phosphate in the cytosol. Arabinose-5-phosphate isomerase (EC 5.3.1.13), encoded by HF934_RS00075 [WP_093448576_1].
- N-Acetylneuraminate → N-Acetyl-D-mannosamine + Pyruvate in the cytosol. N-Acetylneuraminate lyase (EC 4.1.3.3), no gene assigned.
- D-Glyceraldehyde + H+ + NADH ⇌ Glycerol + NAD+ in the cytosol. Alcohol dehydrogenase (glycerol) (EC 1.1.1.72), encoded by WP_093449958.1 or WP_093450785.1 or WP_093455001.1.
- ATP + Glycerol → ADP + Glycerol 3-phosphate + H+ in the cytosol. Glycerol kinase (EC 2.7.1.30), encoded by WP_093448385.1.
- Glycerol 3-phosphate + NADP+ ⇌ Dihydroxyacetone phosphate + H+ + NADPH in the cytosol. Glycerol-3-phosphate dehydrogenase (NADP) (EC 1.1.1.94), encoded by WP_093448905.1.
- NAD+ + Butanol ⇌ Butanal + H+ + NADH in the cytosol. Alcohol dehydrogenase (butanol) (EC 1.1.1, 1.1.1.-), encoded by WP_093450785.1.
- Butanal + H2O + NAD+ → Butyrate (n-C4:0) + 2 H+ + NADH in the cytosol. Aldehyde dehydrogenase (butanal, NAD), encoded by WP_093454851.1.
- Acetyl-CoA + Butyrate (n-C4:0) → Acetate + Butanoyl-CoA in the cytosol. Acetyl-CoA:butyrate-CoA transferase (EC 2.8.3.8), encoded by WP_093446740.1 and HF934_RS07675 [WP_093451926_1].
- H2O + NAD+ + Phenylacetaldehyde ⇌ 2 H+ + NADH + Phenylacetic acid in the cytosol. Aldehyde dehydrogenase (phenylacetaldehyde, NAD) (EC 1.2.1.5), encoded by WP_093452148.1 or WP_093454540.1.
- ATP + CoA + Phenylacetic acid → AMP + Phenylacetyl-CoA + Diphosphate in the cytosol. Phenylacetate-CoA ligase (EC 6.2.1.30), encoded by WP_093445826.1 or WP_093448884.1.
- H+ + NADPH + O2 + Phenylacetyl-CoA → H2O + NADP+ + Ring 1,2-epoxyphenylacetyl-CoA in the cytosol. Ring 1,2-phenylacetyl-CoA epoxidase (NADPH), encoded by WP_093447162.1 and WP_093448870.1 and WP_093448873.1 and WP_093448877.1 and paaA [WP_093448881_1].
- Ring 1,2-epoxyphenylacetyl-CoA ⇌ 2-oxepin-2(3H)-ylideneacetyl-CoA in the cytosol. Ring 1,2-epoxyphenylacetyl-CoA isomerase (oxepin-CoA forming), encoded by WP_093448072.1.
- 2-oxepin-2(3H)-ylideneacetyl-CoA + 2 H2O + NADP+ → 3-oxo-5,6-dehydrosuberyl-CoA + 2 H+ + NADPH in the cytosol. Oxepin-CoA hydrolase/ 3-oxo-5,6-dehydrosuberyl-CoA semialdehyde dehydrogenase (NADP+), encoded by WP_093448863.1.
- 3-oxo-5,6-dehydrosuberyl-CoA + CoA → 2,3-dehydroadipyl-CoA + Acetyl-CoA in the cytosol. 3-oxo-5,6-dehydrosuberyl-CoA thiolase (EC 2.3.1.223), encoded by WP_093448072.1 and WP_093449880.1.
- 2,3-dehydroadipyl-CoA + H2O ⇌ (3S)-3-Hydroxyadipyl-CoA in the cytosol. 2,3-dehydroadipyl-CoA hydratase (EC 4.2.1.17), encoded by WP_009827030.1 or WP_093450793.1 or WP_093451964.1.
- (3S)-3-Hydroxyadipyl-CoA + NAD+ ⇌ H+ + NADH + 3-Oxoadipyl-CoA in the cytosol. 3-hydroxyadipyl-CoA dehydrogenase (NAD+) (EC 1.1.1.35), no gene assigned.
- Acetyl-CoA + Hexanoate (n-C6:0) → Acetate + Hexanoyl-CoA (n-C6:0CoA) in the cytosol. Acetyl-CoA:hexanoate-CoA transferase (EC 2.8.3.8), encoded by WP_093446740.1 and HF934_RS07675 [WP_093451926_1].
- H2O + NADP+ + Propanal → 2 H+ + NADPH + Propionate (n-C3:0) in the cytosol. Aldehyde dehydrogenase (propanal, NADP), encoded by WP_093450723.1.
- ATP + CoA + Propionate (n-C3:0) → ADP + Phosphate + Propanoyl-CoA in the cytosol. Acetate-CoA ligase (ADP-forming) (EC 6.2.1.13), encoded by WP_093452004.1.
- H2O + Oxaloacetate + Propanoyl-CoA → 2-Methylcitrate + CoA + H+ in the cytosol. 2-methylcitrate synthase (EC 2.3.3.5), no gene assigned.
- 2-Methylcitrate → Cis-2-Methylaconitate + H2O in the cytosol. 2-methylcitrate dehydratase (EC 4.2.1.79), no gene assigned.
- Cis-2-Methylaconitate + H2O ⇌ Methylisocitrate in the cytosol. 2-methylisocitrate dehydratase (EC 4.2.1.99), encoded by WP_093451456.1 or WP_093451792.1.
- 2-Oxobutanoate + CoA + Ferredoxin (oxidized form 4:2) ⇌ CO2 + H+ + Propanoyl-CoA + Ferredoxin (reduced form 4:2) in the cytosol. Pyruvate synthase, no gene assigned.
- (S)-3-Methyl-2-oxopentanoate + CoA + Ferredoxin (oxidized form 4:2) ⇌ CO2 + H+ + 2-Methylbutanoyl-CoA + Ferredoxin (reduced form 4:2) in the cytosol. 3-methyl-2-oxopentanoate dehydrogenase (ferredoxin), no gene assigned.
- Phosphate + Propanoyl-CoA → CoA + Propanoyl phosphate in the cytosol. Phosphate acetyltransferase (EC 2.3.1.8), no gene assigned.
- ADP + Propanoyl phosphate ⇌ ATP + Propionate (n-C3:0) in the cytosol. Propionate kinase (EC 2.7.2.15), encoded by WP_093447080.1.
- D Arabinose ⇌ D-Ribulose in the cytosol. L-fucose isomerase (EC 5.3.1.3), encoded by WP_093451138.1.
- H2O + Cyclic diguanosine monophosphate → H+ + 5-Phosphoguanylyl(3->5)guanosine in the cytosol. 3,5-cyclic-nucleotide phosphodiesterase, encoded by WP_093446983.1 or WP_093448250.1 or WP_093451098.1 or WP_093453088.1 or WP_093453824.1.
- Cytidine + H2O → Cytosine + D-Ribose in the cytosol. Cytidine hydrolase (EC 3.2.2.8), encoded by WP_093453208.1.
- ATP + D-Ribose → ADP + H+ + Alpha-D-Ribose 5-phosphate in the cytosol. Ribokinase (EC 2.7.1.15), encoded by WP_093445891.1 or WP_093449121.1.
- Alpha-D-Ribose 1-phosphate ⇌ Alpha-D-Ribose 5-phosphate in the cytosol. Phosphopentomutase (EC 5.4.2, 5.4.2.2, 5.4.2.7), encoded by WP_093452269.1.
- Formyl-CoA + Oxalate ⇌ Formate + Oxalyl-CoA in the cytosol. Formyl-CoA Transferase (EC 2.8.3.16), encoded by WP_007120591.1 or WP_093450835.1.
- D-Glucuronate ⇌ D-Fructuronate in the cytosol. Glucuronate isomerase (D-glucuronate) (EC 5.3.1.12), no gene assigned.
- D-Mannonate + NAD+ ⇌ D-Fructuronate + H+ + NADH in the cytosol. Mannonate oxidoreductase (EC 1.1.1.57), encoded by WP_093446371.1.
- Hydroxypyruvate ⇌ 2-Hydroxy-3-oxopropanoate in the cytosol. Hydroxypyruvate isomerase (EC 5.3.1.22), encoded by WP_093451203.1.
- 2-Hydroxy-3-oxopropanoate + H+ + NADH ⇌ (R)-Glycerate + NAD+ in the cytosol. Tartronate semialdehyde reductase (EC 1.1.1.60), encoded by WP_093453813.1 or WP_093454850.1.
- H+ + Hydroxypyruvate + NADH → (R)-Glycerate + NAD+ in the cytosol. Hydroxypyruvate reductase (NADH) (EC 1.1.1.81), encoded by WP_093445775.1 or serA [WP_093446055_1] or WP_093451061.1 or WP_093452867.1 or WP_093454834.1.
- H+ + Hydroxypyruvate + NADPH → (R)-Glycerate + NADP+ in the cytosol. Hydroxypyruvate reductase (NADPH) (EC 1.1.1.81), encoded by WP_093445775.1 or WP_093452867.1.
- Myo-Inositol + NADP+ ⇌ H+ + NADPH + 2-Inosose in the cytosol. Ketoinositol reductase, encoded by WP_027246168.1.
- H2O + L-Lactaldehyde + NAD+ → 2 H+ + L-Lactate + NADH in the cytosol. Lactaldehyde dehydrogenase (EC 1.2.1.22), encoded by WP_093449958.1 or WP_093450723.1 or WP_093454851.1.
- Succinyl-CoA → (S)-Methylmalonyl-CoA in the cytosol. Methylmalonyl-CoA mutase, encoded by scpA [WP_093446459_1].
- H+ + (S)-Methylmalonyl-CoA → CO2 + Propanoyl-CoA in the cytosol. Methylmalonyl-CoA decarboxylase (EC 4.1.1.9), no gene assigned.
- (R)-Methylmalonyl-CoA ⇌ (S)-Methylmalonyl-CoA in the cytosol. Methylmalonyl-CoA epimerase (EC 5.1.99.1), encoded by mce [WP_093452325_1] or WP_093454478.1.
- Succinyl-CoA → (R)-Methylmalonyl-CoA in the cytosol. Methylmalonyl-CoA mutase (EC 5.4.99.2), encoded by scpA [WP_093446459_1].
- D-Mannonate → 2-Dehydro-3-deoxy-D-gluconate + H2O in the cytosol. D-mannonate hydrolyase (EC 4.2.1.8), no gene assigned.
- 2-Dehydro-3-deoxy-D-gluconate + ATP → 2-Dehydro-3-deoxy-D-gluconate 6-phosphate + ADP + H+ in the cytosol. 2-dehydro-3-deoxygluconokinase (EC 2.7.1.45), encoded by WP_093454854.1.
- Trehalose ⇌ Maltose in the cytosol. Maltose trehalose isomerase (EC 5.4.99.16), encoded by WP_093453220.1.
- Maltose + Maltohexaose → D-Glucose + Maltoheptaose in the cytosol. Amylomaltase (maltohexaose) (EC 2.4.1.25), no gene assigned.
- D-Glucose ⇌ D-Fructose in the cytosol. Xylose isomerase (EC 5.3.1.5), no gene assigned.
- ATP + D-Fructose → ADP + D-Fructose 6-phosphate + H+ in the cytosol. Hexokinase (D-fructose:ATP) (EC 2.7.1.4), encoded by WP_093446347.1.
- Maltoheptaose + Phosphate ⇌ D-Glucose 1-phosphate + Maltohexaose in the cytosol. Maltodextrin phosphorylase (maltoheptaose) (EC 2.4.1.1), no gene assigned.
- 2-Phosphoglycolate + H2O → Glycolate + Phosphate in the cytosol. Phosphoglycolate phosphatase (EC 3.1.3.18), encoded by WP_093447496.1 or WP_093447765.1 or WP_093452196.1.
- Glycolate + Ubiquinone-8 → Glyoxylate + Ubiquinol-8 in the cytosol. Glycolate oxidase, encoded by (WP_093449427.1 and WP_093449430.1) or (WP_093449427.1 and WP_093449430.1 and WP_093449436.1).
- Glycolate + Menaquinone 8 → Glyoxylate + Menaquinol 8 in the cytosol. Glycolate oxidase, encoded by (WP_093449427.1 and WP_093449430.1) or (WP_093449427.1 and WP_093449430.1 and WP_093449436.1).
- 2-Demethylmenaquinone 8 + Glycolate → 2-Demethylmenaquinol 8 + Glyoxylate in the cytosol. Glycolate oxidase, encoded by (WP_093449427.1 and WP_093449430.1) or (WP_093449427.1 and WP_093449430.1 and WP_093449436.1).
- D-Mannose 1-phosphate ⇌ D-Mannose 6-phosphate in the cytosol. Phosphomannomutase (EC 5.4.2.8), encoded by WP_093446378.1.
- 2-Deoxy-D-ribose 1-phosphate ⇌ 2-Deoxy-D-ribose 5-phosphate in the cytosol. Phosphopentomutase 2 (deoxyribose) (EC 5.4.2.7), encoded by WP_093452269.1.
- 2-Deoxy-D-ribose 5-phosphate → Acetaldehyde + Glyceraldehyde 3-phosphate in the cytosol. Deoxyribose-phosphate aldolase (EC 4.1.2.4), encoded by WP_093445783.1.
- UDPglucose ⇌ UDPgalactose in the cytosol. UDPglucose 4-epimerase (EC 5.1.3.2), encoded by WP_093447298.1 or WP_093449284.1 or WP_093454891.1.
- H2O + Uridine → D-Ribose + Uracil in the cytosol. Uridine hydrolase (EC 3.2.2.3), encoded by WP_093453208.1.
- D-Xylose ⇌ D-Xylulose in the cytosol. Xylose isomerase (EC 5.3.1.5), no gene assigned.
- ATP + D-Xylulose → ADP + H+ + D-Xylulose 5-phosphate in the cytosol. Xylulokinase (EC 2.7.1.17), encoded by WP_093446375.1.
- Gamma-glutamyl-gamma-butyraldehyde + H2O + NADP+ ⇌ Gamma-glutamyl-gamma aminobutyric acid + 2 H+ + NADPH in the cytosol. Gamma-glutamyl-gamma aminobutyric acid dehydrogenase (EC 1.2.1.-), encoded by WP_093452628.1.
- Gamma-glutamyl-gamma aminobutyric acid + H2O → 4-Aminobutanoate + L-Glutamate in the cytosol. Gamma-glutamyl-gamma-aminobutyric acid hydrolase (EC 3.5.1.94), encoded by HF934_RS12525 [WP_093447446_1].
- ATP + L-Glutamate + Putrescine → ADP + Gamma-glutamyl-putrescine + H+ + Phosphate in the cytosol. Gamma glutamyl putrescine synthase (EC 6.3.1.11), encoded by HF934_RS11960 [WP_093447682_1] or WP_093447685.1.
- Gamma-glutamyl-putrescine + H2O + O2 → Gamma-glutamyl-gamma-butyraldehyde + Hydrogen peroxide + Ammonium in the cytosol. Gamma glutamyl putrescine oxidase, encoded by WP_093447680.1.